Energy Metabolism in Paracoccus versutus DSM 582
Subsystem of EMBL GEMs Paracoccus versutus DSM 582, a genome-scale metabolic model of Paracoccus versutus DSM 582. It holds 4 reactions and 2 genes.
The model file names no subsystems; reactions are grouped by the subsystem or pathway that their identifiers have in BiGG, VMH, KEGG or MetaCyc, so a group may be only a fragment of its pathway.

1. Quinon:iron(III) oxidoreductase
   2 Fe3+ [extracellular space] + Ubiquinol [cytosol] → 2 Fe2+ [extracellular space] + 2 H+ [extracellular space] + Ubiquinone [cytosol]

2. Succinate dehydrogenase cytochrome b
   FADH2 + Ubiquinone → FAD + Ubiquinol  (cytosol)
   Genes: WP_036757263.1

3. Cytochrome b Cytochrome c electron transfer
   Ferrocytochrome c C42H53FeN8O6S2 + Ferricytochrome c ⇌ Ferricytochrome b + Ferrocytochrome C  (cytosol)
   Genes: WP_052095761.1

4. Cytochrome b Menaquinone oxidoreductase
   Menaquinol 8 [cytosol] + 2 Ferricytochrome b [cytosol] → Menaquinone 8 [cytosol] + 2 H+ [periplasm] + 2 Ferrocytochrome c C42H53FeN8O6S2 [cytosol]

Genes: WP_052095761.1, WP_036757263.1